A KEGG organism pathway
Organism: Caulobacter flavus (Prokaryotes > Bacteria > Alphaproteobacteria > Caulobacter)
Derived from the reference map by orthology, which does not show that the pathway is active here.

## Reaction sequence 1
Step 1: L-Aspartate => 4-Phospho-L-aspartate. ATP + L-Aspartate <=> ADP + 4-Phospho-L-aspartate (R00480, EC 2.7.2.4). Catalysed by aspartate kinase: C1707_10400.
Step 2: 4-Phospho-L-aspartate => L-Aspartate 4-semialdehyde. L-Aspartate 4-semialdehyde + Orthophosphate + NADP+ <=> 4-Phospho-L-aspartate + NADPH + H+ (R02291, EC 1.2.1.11). Catalysed by aspartate-semialdehyde dehydrogenase: C1707_04920, C1707_07730.
Step 3: L-Aspartate 4-semialdehyde <=> L-Homoserine. L-Homoserine + NAD+ <=> L-Aspartate 4-semialdehyde + NADH + H+ (R01773, EC 1.1.1.3). Catalysed by homoserine dehydrogenase: C1707_22230. Alternatively: L-Homoserine + NADP+ <=> L-Aspartate 4-semialdehyde + NADPH + H+ (R01775, EC 1.1.1.3). Catalysed by homoserine dehydrogenase: C1707_22230.
Step 4: L-Homoserine => O-Phospho-L-homoserine. ATP + L-Homoserine <=> ADP + O-Phospho-L-homoserine (R01771, EC 2.7.1.39). Catalysed by homoserine kinase type II: thrB (C1707_08965).
Step 5: O-Phospho-L-homoserine => L-Threonine. O-Phospho-L-homoserine + H2O <=> L-Threonine + Orthophosphate (R01466, EC 4.2.3.1). Catalysed by threonine synthase: C1707_07350.

## Reaction sequence 2
Step 1: 3-Phospho-D-glycerate <=> 3-Phosphonooxypyruvate. 3-Phospho-D-glycerate + NAD+ <=> 3-Phosphonooxypyruvate + NADH + H+ (R01513, EC 1.1.1.95). Catalysed by D-3-phosphoglycerate dehydrogenase / 2-oxoglutarate reductase: C1707_00465.
Step 2: 3-Phosphonooxypyruvate <=> O-Phospho-L-serine. O-Phospho-L-serine + 2-Oxoglutarate <=> 3-Phosphonooxypyruvate + L-Glutamate (R04173, EC 2.6.1.52). Catalysed by phosphoserine aminotransferase: C1707_00475.
Step 3: O-Phospho-L-serine => L-Serine. O-Phospho-L-serine + H2O <=> L-Serine + Orthophosphate (R00582, EC 3.1.3.3). Catalysed by phosphoserine phosphatase: serB (C1707_14055).

## Reaction sequence 3
Step 1: Glycine + Lipoylprotein <=> [Protein]-S8-aminomethyldihydrolipoyllysine + CO2 (R03425, EC 1.4.4.2). Catalysed by glycine cleavage system P protein (glycine dehydrogenase) subunit 1: C1707_09075; glycine cleavage system P protein (glycine dehydrogenase) subunit 2: C1707_09070.
Step 2: [Protein]-S8-aminomethyldihydrolipoyllysine + Tetrahydrofolate <=> Dihydrolipoylprotein + 5,10-Methylenetetrahydrofolate + Ammonia (R04125, EC 2.1.2.10). Catalysed by glycine cleavage system T protein (aminomethyltransferase): C1707_09090.
Step 3: Dihydrolipoylprotein => Lipoylprotein. Dihydrolipoylprotein + NAD+ <=> Lipoylprotein + NADH + H+ (R03815, EC 1.8.1.4). Catalysed by dihydrolipoyl dehydrogenase: C1707_07525, lpdA (C1707_18520).
Step 4: From the substrate of step 2: Glycine + Tetrahydrofolate => Ammonia + 5,10-Methylenetetrahydrofolate. Glycine + Tetrahydrofolate + NAD+ <=> 5,10-Methylenetetrahydrofolate + Ammonia + CO2 + NADH + H+ (R01221, EC 1.4.1.27). Catalysed by glycine cleavage system P protein (glycine dehydrogenase) subunit 1: C1707_09075; glycine cleavage system P protein (glycine dehydrogenase) subunit 2: C1707_09070; dihydrolipoyl dehydrogenase: C1707_07525, lpdA; glycine cleavage system T protein (aminomethyltransferase): C1707_09090; glycine cleavage system H protein: gcvH (C1707_09085).

## Reaction sequence 4
Step 1: L-Serine + L-Homocysteine => L-Cystathionine. L-Serine + L-Homocysteine <=> L-Cystathionine + H2O (R01290, EC 4.2.1.22). Catalysed by cystathionine beta-synthase: C1707_06480.
Step 2: L-Cystathionine <=> L-Cysteine. L-Cystathionine + H2O <=> L-Cysteine + Ammonia + 2-Oxobutanoate (R01001, EC 4.4.1.1). Catalysed by cystathionine gamma-lyase: C1707_06465.

## Further reactions
Glycine <=> L-Serine. 5,10-Methylenetetrahydrofolate + Glycine + H2O <=> Tetrahydrofolate + L-Serine (R00945, EC 2.1.2.1). Catalysed by glycine hydroxymethyltransferase: glyA (C1707_22385).
L-Serine => Pyruvate. L-Serine <=> Pyruvate + Ammonia (R00220, EC 4.3.1.17, 4.3.1.19). Catalysed by L-serine dehydratase: C1707_02755; threonine dehydratase: C1707_02765, C1707_06580.
L-Threonine <=> Glycine. L-Threonine <=> Glycine + Acetaldehyde (R00751, EC 4.1.2.48). Catalysed by threonine aldolase: C1707_10290.
Aminoacetone => Methylglyoxal. Aminoacetone + H2O + Oxygen <=> Methylglyoxal + Ammonia + Hydrogen peroxide (R02529, EC 1.4.3.4). Catalysed by monoamine oxidase: C1707_11275, C1707_12185, C1707_15870.
Glycine => 5-Aminolevulinate. Succinyl-CoA + Glycine <=> 5-Aminolevulinate + CoA + CO2 (R00830, EC 2.3.1.37). Catalysed by 5-aminolevulinate synthase: hemA (C1707_22405).
Glycine <=> L-Allothreonine. L-Allothreonine <=> Glycine + Acetaldehyde (R06171, EC 4.1.2.48). Catalysed by threonine aldolase: C1707_10290.
L-Threonine => 2-Oxobutanoate. L-Threonine <=> 2-Oxobutanoate + Ammonia (R00996, EC 4.3.1.19). Catalysed by threonine dehydratase: C1707_02765, C1707_06580.
L-Serine <=> D-Serine (R00589, EC 5.1.1.10). Catalysed by amino-acid racemase: C1707_08805.
L-Serine => L-Cysteine. L-Serine + Hydrogen sulfide <=> L-Cysteine + H2O (R00891, EC 4.2.1.22). Catalysed by cystathionine beta-synthase: C1707_06480.
L-Serine => L-Tryptophan. L-Serine + Indoleglycerol phosphate <=> L-Tryptophan + D-Glyceraldehyde 3-phosphate + H2O (R02722, EC 4.2.1.20). Catalysed by tryptophan synthase alpha chain: C1707_07400; tryptophan synthase beta chain: trpB (C1707_07405).
D-Glycerate => 3-Phospho-D-glycerate. ATP + D-Glycerate <=> ADP + 3-Phospho-D-glycerate (R01514, EC 2.7.1.31). Catalysed by D-glycerate 3-kinase: C1707_23500.
2-Phospho-D-glycerate <=> 3-Phospho-D-glycerate (R01518, EC 5.4.2.11). Catalysed by 2,3-bisphosphoglycerate-dependent phosphoglycerate mutase: C1707_14745; 2,3-bisphosphoglycerate-dependent phosphoglycerate mutase: C1707_20930.

## Compounds on the reference map, across all species
CO2; Ammonia; Pyruvate; Glycine; Glyoxylate; L-Aspartate; L-Serine; L-Tryptophan; L-Cysteine; Tetrahydrofolate; 2-Oxobutanoate; Choline; 5,10-Methylenetetrahydrofolate; Hydroxypyruvate; L-Threonine; 3-Phospho-D-glycerate; Sarcosine; D-Glycerate; L-Homoserine; Creatine; 5-Aminolevulinate; L-Aspartate 4-semialdehyde; Methylglyoxal; Betaine aldehyde; Guanidinoacetate; 2-Phospho-D-glycerate; Betaine; D-Serine; 1,3-Diaminopropane; O-Phospho-L-serine; N,N-Dimethylglycine; O-Phospho-L-homoserine; [Protein]-S8-aminomethyldihydrolipoyllysine; Aminoacetone; Lipoylprotein; L-Cystathionine; Phosphatidylserine; Dihydrolipoylprotein; 4-Phospho-L-aspartate; (R)-1-Aminopropan-2-ol; 3-Phosphonooxypyruvate; L-2,4-Diaminobutanoate; L-2-Amino-3-oxobutanoic acid; L-Allothreonine; Ectoine; N(gamma)-Acetyldiaminobutyrate; 5-Hydroxyectoine; N(alpha)-Acetyl-L-2,4-diaminobutyrate; (2S,3S)-2-Acetamido-3-hydroxy-4-aminobutyrate; 4-Amino-L-allothreonine

The pathway described above: Glycine, serine and threonine metabolism - Caulobacter flavus
KEGG pathway cfh00260
Class: Metabolism > Amino acid metabolism

Serine is derived from 3-phospho-D-glycerate, an intermediate of glycolysis, and glycine is derived from serine. Threonine is an essential amino acid, which animals cannot synthesize. In bacteria and plants, threonine is derived from aspartate.

## Modules complete in this genome
Serine biosynthesis, glycerate-3P => serine (M00020)
Cysteine biosynthesis, homocysteine + serine => cysteine (M00338)
Threonine biosynthesis, aspartate => homoserine => threonine (M00018)
Glycine cleavage system (M00621)

## Related pathways
Glycolysis / Gluconeogenesis; Citrate cycle (TCA cycle); Purine metabolism; Alanine, aspartate and glutamate metabolism; Cysteine and methionine metabolism; Valine, leucine and isoleucine biosynthesis; Lysine biosynthesis; Arginine and proline metabolism; Cyanoamino acid metabolism; D-Amino acid metabolism; Glycerophospholipid metabolism; Sphingolipid metabolism; Pyruvate metabolism; Glyoxylate and dicarboxylate metabolism; Propanoate metabolism; Methane metabolism; Porphyrin metabolism; Sulfur metabolism
